Organism: Pontibacter arcticus. Proteins placed by automatic annotation (unreviewed entries).

Other members. Genes: glgB (DP923_05440, A0A364REK0)

Pathway: glycogen biosynthesis (glycan biosynthesis) in Pontibacter arcticus.
